Peptidoglycan biosynthesis in Thermodesulfovibrio yellowstonii DSM 11347

Class: Cell wall biogenesis. Proteins placed by automatic annotation (unreviewed entries).

Member: UDP-N-acetylmuramate dehydrogenase (EC 1.3.1.98). Genes: murB (THEYE_A1320, B5YFT2)
  UDP-N-acetyl-alpha-D-muramate + NADP(+) = UDP-N-acetyl-3-O-(1-carboxyvinyl)-alpha-D-glucosamine + NADPH + H(+) [RHEA:12248]
Member: glutamate racemase (EC 5.1.1.3). Genes: murI (THEYE_A1384, B5YFY7)
  L-glutamate = D-glutamate [RHEA:12813]
Member: UDP-N-acetylmuramoyl-L-alanine--D-glutamate ligase (EC 6.3.2.9). Genes: murD (THEYE_A1324, B5YFT6)
  UDP-N-acetyl-alpha-D-muramoyl-L-alanine + D-glutamate + ATP = UDP-N-acetyl-alpha-D-muramoyl-L-alanyl-D-glutamate + ADP + phosphate + H(+) [RHEA:16429]
Member: UDP-N-acetylmuramate--L-alanine ligase (EC 6.3.2.8). Genes: murC (THEYE_A1321, B5YFT3)
  UDP-N-acetyl-alpha-D-muramate + L-alanine + ATP = UDP-N-acetyl-alpha-D-muramoyl-L-alanine + ADP + phosphate + H(+) [RHEA:23372]
Member: UDP-N-acetylmuramoyl-L-alanyl-D-glutamate--2,6-diaminopimelate ligase (EC 6.3.2.13). Genes: murE (THEYE_A1328, B5YFU0)
  UDP-N-acetyl-alpha-D-muramoyl-L-alanyl-D-glutamate + meso-2,6-diaminopimelate + ATP = UDP-N-acetyl-alpha-D-muramoyl-L-alanyl-gamma-D-glutamyl-meso-2,6-diaminopimelate + ADP + phosphate + H(+) [RHEA:23676]
Member: peptidoglycan glycosyltransferase (EC 2.4.99.28). Genes: mtgA (THEYE_A0140, B5YHG9), mrdB (THEYE_A1846, B5YHQ0)
  [GlcNAc-(1->4)-Mur2Ac(oyl-L-Ala-gamma-D-Glu-L-Lys-D-Ala-D-Ala)](n)-di-trans,octa-cis-undecaprenyl diphosphate + beta-D-GlcNAc-(1->4)-Mur2Ac(oyl-L-Ala-gamma-D-Glu-L-Lys-D-Ala-D-Ala)-di-trans,octa-cis-undecaprenyl diphosphate = [GlcNAc-(1->4)-Mur2Ac(oyl-L-Ala-gamma-D-Glu-L-Lys-D-Ala-D-Ala)](n+1)-di-trans,octa-cis-undecaprenyl diphosphate + di-trans,octa-cis-undecaprenyl diphosphate + H(+) [RHEA:23708]
Member: UDP-N-acetylmuramoyl-tripeptide--D-alanyl-D-alanine ligase (EC 6.3.2.10). Genes: murF (THEYE_A1327, B5YFT9)
  D-alanyl-D-alanine + UDP-N-acetyl-alpha-D-muramoyl-L-alanyl-gamma-D-glutamyl-meso-2,6-diaminopimelate + ATP = UDP-N-acetyl-alpha-D-muramoyl-L-alanyl-gamma-D-glutamyl-meso-2,6-diaminopimeloyl-D-alanyl-D-alanine + ADP + phosphate + H(+) [RHEA:28374]
Other members. Genes: THEYE_A1296 (B5YFR0), THEYE_A0976 (B5YKP4), mviN (THEYE_A1108, B5YL17)
